Organism: Durio zibethinus
Source: MapMan bin assignment (PLAZA 5.0)

Component (2):
Duzib147G1087 Duzib264G1000

Component TML (1):
Duzib168G0896

Component LOLITA (1):
Duzib235G0621

Component TWD40 (2):
Duzib147G1293, Duzib150G0949

Component TASH3 (1):
Duzib168G1435

Component CAP1/ECA4 (4):
Duzib150G1556, Duzib168G0437, Duzib168G1735, Duzib187G1002

Component EH (3):
Duzib147G0584, Duzib093G1115, Duzib264G1083

MapMan bin: Vesicle trafficking > post-Golgi trafficking > clathrin coated vesicle (CCV) machinery > TPLATE cargo co-adaptor complex
Identifier: 22.3.1.7
Parent bin: Vesicle trafficking > post-Golgi trafficking > clathrin coated vesicle (CCV) machinery
Child terms with annotated genes: Vesicle trafficking > post-Golgi trafficking > clathrin coated vesicle (CCV) machinery > TPLATE cargo co-adaptor complex > component TPLATE (2); Vesicle trafficking > post-Golgi trafficking > clathrin coated vesicle (CCV) machinery > TPLATE cargo co-adaptor complex > component TML (1); Vesicle trafficking > post-Golgi trafficking > clathrin coated vesicle (CCV) machinery > TPLATE cargo co-adaptor complex > component LOLITA (1); Vesicle trafficking > post-Golgi trafficking > clathrin coated vesicle (CCV) machinery > TPLATE cargo co-adaptor complex > component TWD40 (2); Vesicle trafficking > post-Golgi trafficking > clathrin coated vesicle (CCV) machinery > TPLATE cargo co-adaptor complex > component TASH3 (1); Vesicle trafficking > post-Golgi trafficking > clathrin coated vesicle (CCV) machinery > TPLATE cargo co-adaptor complex > component CAP1/ECA4 (4); Vesicle trafficking > post-Golgi trafficking > clathrin coated vesicle (CCV) machinery > TPLATE cargo co-adaptor complex > component EH (3)
